GDP-alpha-D-mannose biosynthesis in Dyella telluris

Class: Nucleotide-sugar biosynthesis. Proteins placed by automatic annotation (unreviewed entries).

Sub-pathway: GDP-alpha-D-mannose from alpha-D-mannose 1-phosphate (GTP route)
Step 1 of 1: mannose-1-phosphate guanylyltransferase (EC 2.7.7.13). Genes: H8F01_06290 (A0A7G8Q7H8)
  alpha-D-mannose 1-phosphate + GTP + H(+) = GDP-alpha-D-mannose + diphosphate [RHEA:15229]
